Upstream protein: Irs2
Organism: Mus musculus (translated from human by orthology)
Modification: phosphorylation
Evidence: text mining, prediction, high-throughput screens or automatic expansion of pathway diagrams; not curated as such by hand; the effect may be indirect
Protein name: Insulin receptor substrate 2

Proteins and sites reported downstream:
1. Foxo1: Ser253 [REACH; PMID 18590693]
2. Irs1: Ser302 [REACH; PMID 21792376]
3. Irs2: Ser556 [REACH, Sparser; PMID 25830382]; Ser1098 [REACH, Sparser; PMID 25830382]